Organism: Coffea canephora
Source: MapMan bin assignment (PLAZA 5.0)

Genes assigned to this bin (11):
Cc02_g23380, Cc02_g31100, Cc03_g02360, Cc04_g09550, Cc04_g14330, Cc05_g07230, Cc05_g12020, Cc07_g03720, Cc07_g16610, Cc10_g09140, Cc10_g15170

MapMan bin: Protein modification > phosphorylation > CMGC protein kinase superfamily > CDK protein kinase families > protein kinase (CDK9)
Identifier: 18.4.3.1.8
Parent bin: Protein modification > phosphorylation > CMGC protein kinase superfamily > CDK protein kinase families
